Adenosylcobalamin biosynthesis in Trujillonella endophytica

Class: Cofactor biosynthesis. Proteins placed by automatic annotation (unreviewed entries).

Sub-pathway: cob(II)yrinate a,c-diamide from precorrin-2 (aerobic route)
Step 9 of 10: hydrogenobyrinic acid a,c-diamide synthase (glutamine-hydrolyzing) (EC 6.3.5.9). Genes: cobB (SAMN05660991_04262, A0A1H8WB73)
  hydrogenobyrinate + 2 L-glutamine + 2 ATP + 2 H2O = hydrogenobyrinate a,c-diamide + 2 L-glutamate + 2 ADP + 2 phosphate + 2 H(+) [RHEA:12544]

Sub-pathway: cob(II)yrinate a,c-diamide from sirohydrochlorin (anaerobic route)
Step 6 of 10: cobalt-precorrin-5B (C(1))-methyltransferase (EC 2.1.1.195). Genes: cbiD (SAMN05660991_04446, A0A1H8WJ24)
  Co-precorrin-5B + S-adenosyl-L-methionine = Co-precorrin-6A + S-adenosyl-L-homocysteine [RHEA:26285]

Sub-pathway: adenosylcobalamin from cob(II)yrinate a,c-diamide
Step 2 of 7: corrinoid adenosyltransferase (EC 2.5.1.17). Genes: SAMN05660991_02332 (A0A1H8TK39)
  2 cob(II)alamin + reduced [electron-transfer flavoprotein] + 2 ATP = 2 adenosylcob(III)alamin + 2 triphosphate + oxidized [electron-transfer flavoprotein] + 3 H(+) [RHEA:28671]
  2 cob(II)yrinate a,c diamide + reduced [electron-transfer flavoprotein] + 2 ATP = 2 adenosylcob(III)yrinate a,c-diamide + 2 triphosphate + oxidized [electron-transfer flavoprotein] + 3 H(+) [RHEA:11528]
Step 5 of 7: adenosylcobinamide-phosphate guanylyltransferase (EC 2.7.7.62); adenosylcobinamide kinase (EC 2.7.1.156). Genes: SAMN05660991_04468 (A0A1H8WJK0)
  adenosylcob(III)inamide phosphate + GTP + H(+) = adenosylcob(III)inamide-GDP + diphosphate [RHEA:22712]
  adenosylcob(III)inamide + GTP = adenosylcob(III)inamide phosphate + GDP + H(+) [RHEA:15765]
  adenosylcob(III)inamide + ATP = adenosylcob(III)inamide phosphate + ADP + H(+) [RHEA:15769]
Step 5 of 7: adenosylcobinamide-phosphate guanylyltransferase (EC 2.7.7.62); adenosylcobinamide kinase (EC 2.7.1.156). Genes: SAMN05660991_03808 (A0A1H8VVT1)
  adenosylcob(III)inamide phosphate + GTP + H(+) = adenosylcob(III)inamide-GDP + diphosphate [RHEA:22712]
  adenosylcob(III)inamide + ATP = adenosylcob(III)inamide phosphate + ADP + H(+) [RHEA:15769]
  adenosylcob(III)inamide + GTP = adenosylcob(III)inamide phosphate + GDP + H(+) [RHEA:15765]
Step 7 of 7: adenosylcobinamide-GDP ribazoletransferase (EC 2.7.8.26). Genes: cobS (SAMN05660991_04467, A0A1H8WJK9)
  alpha-ribazole + adenosylcob(III)inamide-GDP = adenosylcob(III)alamin + GMP + H(+) [RHEA:16049]
  alpha-ribazole 5'-phosphate + adenosylcob(III)inamide-GDP = adenosylcob(III)alamin 5'-phosphate + GMP + H(+) [RHEA:23560]

Not placed at a step:
Other members. Genes: cbiM (SAMN05660991_04261, A0A1H8WB62), cobQ (SAMN05660991_04274, A0A1H8WBH5), cbiN (SAMN05660991_04260, A0A1H8WBQ4), SAMN05660991_04450 (A0A1H8WJ36), SAMN05660991_04451 (A0A1H8WJ45), cobD (SAMN05660991_04442, A0A1H8WJJ0), SAMN05660991_04445 (A0A1H8WJM1), SAMN05660991_04447 (A0A1H8WJP0), SAMN05660991_04444 (A0A1H8WKK2)
